Minicystis-rosea (paromita98/RECONSTRUCTION-OF-GENOME-SCALE-METABOLIC-MODEL): pyridoxal 5'-phosphate salvage II (plants)
Organism: Minicystis rosea
9 reactions and 2 genes.

reaction | equation | compartment | EC | gene rule | PMID
Pyridoxine:NADP+ 4-oxidoreductase | NADP + Pyridoxol <=> H+ + NADPH + Pyridoxal | cytosol | 1.1.1.65 | NZ_CP016211_1_15037956_15038798 | -
ATP:pyridoxal 5'-phosphotransferase | ATP + Pyridoxal => H+ + ADP + Pyridoxal phosphate | cytosol | 2.7.1.35 | - | -
pyridoxine 5'-phosphate oxidase (anaerboic | NAD + Pyridoxine phosphate <=> H+ + NADH + Pyridoxal phosphate | cytosol | 1.4.3.5 | NZ_CP016211_1_9705630_9706211 | -
Pyridoxamine:oxygen oxidoreductase (deaminating) | H2O + O2 + PM => H2O2 + NH3 + Pyridoxal | cytosol | 1.4.3.5 | NZ_CP016211_1_9705630_9706211 | -
Pyridoxine:oxygen oxidoreductase (deaminating) | O2 + Pyridoxol => H2O2 + Pyridoxal | cytosol | 1.4.3.5 | NZ_CP016211_1_9705630_9706211 | -
ATP:pyridoxine 5'-phosphotransferase | ATP + Pyridoxol => H+ + ADP + Pyridoxine phosphate | cytosol | 2.7.1.35 | - | -
Pyridoxine 5-phosphate:oxygen oxidoreductase (deaminating) | O2 + Pyridoxine phosphate => H2O2 + Pyridoxal phosphate | cytosol | 1.4.3.5 | NZ_CP016211_1_9705630_9706211 | -
ATP:pyridoxal 5'-phosphotransferase | ATP + PM => H+ + ADP + Pyridoxamine phosphate | cytosol | 2.7.1.35 | - | -
Pyridoxamine-5'-phosphate:oxygen oxidoreductase (deaminating) | H2O + O2 + Pyridoxamine phosphate => H2O2 + NH3 + Pyridoxal phosphate | cytosol | 1.4.3.5 | NZ_CP016211_1_9705630_9706211 | -

Genes: NZ_CP016211_1_9705630_9706211, NZ_CP016211_1_15037956_15038798